Basal transcription factors - Haloferax mediterranei
KEGG pathway hme03022
Organism: Haloferax mediterranei (Prokaryotes > Archaea > Methanobacteriota > Haloferax)
Projected from a reference pathway through KEGG orthologs, so not all of it need apply to this organism.
Class: Genetic Information Processing > Transcription

## Genes
* tfb1 (HFX_0231): transcription initiation factor TFB [K03124]
* tfb2 (HFX_0691): transcription initiation factor TFB [K03124]
* tfb3 (HFX_0761): transcription initiation factor TFB [K03124]
* tfb4 (HFX_1051): transcription initiation factor TFB [K03124]
* tfb5 (HFX_1542): transcription initiation factor TFB [K03124]
* tfb7 (HFX_1768): transcription initiation factor TFB [K03124]
* tfb8 (HFX_4066): transcription initiation factor TFB [K03124]
* tfb9 (HFX_4102): transcription initiation factor TFB [K03124]
* tfb10 (HFX_5177): transcription initiation factor TFB [K03124]
* tbp1 (HFX_0160): TATA-binding transcription initiation factor [K03120]
* tbp2 (HFX_1819): TATA-binding transcription initiation factor [K03120]
* tbp3 (HFX_2167): TATA-binding transcription initiation factor [K03120]
* tbp4 (HFX_5297): TATA-binding transcription initiation factor [K03120]
* tfeA (HFX_1187): transcription initiation factor IIE alpha subunit-like protein [K03136]
* ssl2 (HFX_1815): putative DNA repair helicase [K10843; EC 5.6.2.4]
* rad3B (HFX_0039): DNA repair helicase-like protein [K10844; EC 5.6.2.3]
* dinG (HFX_1430): helicase / DNA excision repair protein ERCC-2 [K10844; EC 5.6.2.3]
